EMBL GEMs Phaeobacter gallaeciensis DSM 26640: Glycine, serine and threonine metabolism
Organism: Phaeobacter gallaeciensis DSM 26640
3 reactions and 2 genes.
The model file names no subsystems; reactions are grouped by the subsystem or pathway that their identifiers have in BiGG, VMH, KEGG or MetaCyc, so a group may be only a fragment of its pathway.

1. Betaine-aldehyde dehydrogenase (BETALDHx), EC 1.2.1.8
   Betaine aldehyde + H2O + Nicotinamide adenine dinucleotide -> Glycine betaine + 2 H+ + Nicotinamide adenine dinucleotide - reduced  (cytosol)
   Genes: betB or GAL_RS06310

2. Glycine-cleavage complex (GCCa), EC 1.4.4.2
   Glycine + H+ + Lipoylprotein -> CO2 + S Aminomethyldihydrolipoylprotein  (cytosol)

3. Dihydrolipoamide dehydrogenase (LPD5)
   Nicotinamide adenine dinucleotide + Dihydrolipoyl carrier protein LarG -> H+ + Nicotinamide adenine dinucleotide - reduced + Lipoyl carrier protein LarG  (cytosol)